# Photosynthesis > photorespiration > glycine decarboxylase complex > lipoamide-containing component H-protein

Organism: Magnolia biondii
Source: MapMan bin assignment (PLAZA 5.0)

Genes assigned to this bin (2):
- MBI04_g22958_MAGBIO
- MBI18_g11482_MAGBIO

Identifier: 1.3.4.4
Parent bin: Photosynthesis > photorespiration > glycine decarboxylase complex
